Polypeptide chain elongation in Orientia tsutsugamushi str. Gilliam

Class: Protein biosynthesis. Proteins placed by automatic annotation (unreviewed entries).

Other members. Genes: efp (GILLIAM_00976, A0A0F3MAK6)
